Defb5
Organism: Rattus norvegicus (translated from human by orthology)
Evidence: text mining, prediction, high-throughput screens or automatic expansion of pathway diagrams; not curated as such by hand
Identifier: Q32ZI3
Protein name: Beta-defensin 5

Text-mined or predicted regulation:
Elf4 induces transcription of Defb5 [ExTRI; PMID 15013761, 15286431]
A6KC47 induces transcription of Defb5 [GEREDB; PMID 18373608]
Egr1 induces transcription of Defb5 [ExTRI; PMID 20554967]
Egr2 (E3 SUMO-protein ligase EGR2) induces transcription of Defb5 [ExTRI; PMID 20554967]
Ets1 induces transcription of Defb5 [GEREDB; PMID 15907486]
Transcription factors without a cited paper, each regulates transcription of Defb5: A0A8I5ZMQ8 [PAZAR, DoRothEA confidence D]